Pectin degradation in Qingshengfaniella alkalisoli

Class: Glycan metabolism. Proteins placed by automatic annotation (unreviewed entries).

Sub-pathway: 2-dehydro-3-deoxy-D-gluconate from pectin
Step 4 of 5: 5-dehydro-4-deoxy-D-glucuronate isomerase (EC 5.3.1.17). Genes: kduI (FPZ52_14320, A0A5B8IYS9)
  5-dehydro-4-deoxy-D-glucuronate = 3-deoxy-D-glycero-2,5-hexodiulosonate [RHEA:23896]
